Organism: Aminobacter aganoensis. Proteins placed by automatic annotation (unreviewed entries).

Sub-pathway: thiamine phosphate from 4-amino-2-methyl-5-diphosphomethylpyrimidine and 4-methyl-5-(2-phosphoethyl)-thiazole
Step 1 of 1: thiamine phosphate synthase (EC 2.5.1.3). Genes: GGR00_004495 (A0A7X0FBI0)
  2-[(2R,5Z)-2-carboxy-4-methylthiazol-5(2H)-ylidene]ethyl phosphate + 4-amino-2-methyl-5-(diphosphooxymethyl)pyrimidine + 2 H(+) = thiamine phosphate + CO2 + diphosphate [RHEA:47844]
  4-methyl-5-(2-phosphooxyethyl)-thiazole + 4-amino-2-methyl-5-(diphosphooxymethyl)pyrimidine + H(+) = thiamine phosphate + diphosphate [RHEA:22328]
  2-(2-carboxy-4-methylthiazol-5-yl)ethyl phosphate + 4-amino-2-methyl-5-(diphosphooxymethyl)pyrimidine + 2 H(+) = thiamine phosphate + CO2 + diphosphate [RHEA:47848]

Not placed at a step:
Member: phosphomethylpyrimidine synthase (EC 4.1.99.17). Genes: thiC (GGR00_004499, A0A7X0KN19)
  5-amino-1-(5-phospho-beta-D-ribosyl)imidazole + S-adenosyl-L-methionine = 4-amino-2-methyl-5-(phosphooxymethyl)pyrimidine + CO + 5'-deoxyadenosine + formate + L-methionine + 3 H(+) [RHEA:24840]
Member: thiazole synthase (EC 2.8.1.10). Genes: thiG (GGR00_004496, A0A7X0FBJ6)
  [ThiS sulfur-carrier protein]-C-terminal-Gly-aminoethanethioate + 2-iminoacetate + 1-deoxy-D-xylulose 5-phosphate = [ThiS sulfur-carrier protein]-C-terminal Gly-Gly + 2-[(2R,5Z)-2-carboxy-4-methylthiazol-5(2H)-ylidene]ethyl phosphate + 2 H2O + H(+) [RHEA:26297]
Other members. Genes: GGR00_004494 (A0A7X0FBW1), GGR00_004498 (A0A7X0KN05)

Pathway: thiamine diphosphate biosynthesis (cofactor biosynthesis) in Aminobacter aganoensis.
